MapMan bin: Chromatin organisation > nucleosome remodeling > ISWI chromatin remodeling complexes > ISWI-CRA complex > component ARID5
Species: Marchantia polymorpha
Database: MapMan bin assignment (PLAZA 5.0)
Identifier: 12.4.2.3.2
Parent bin: Chromatin organisation > nucleosome remodeling > ISWI chromatin remodeling complexes > ISWI-CRA complex

Genes assigned to this bin (1):
- Mapoly0094s0004
